Organism: Oryza alta
Source: MapMan bin assignment (PLAZA 5.0)

Genes assigned to this bin (2):
- GWHGAZTO073657
- GWHGAZTO088948

MapMan bin: Protein modification > targeting peptide maturation > mitochondrion > mitochondrial intermediate peptidase (OCT1/MIP)
Identifier: 18.11.2.4
Parent bin: Protein modification > targeting peptide maturation > mitochondrion
